Calvin cycle in Kalanchoe fedtschenkoi

Class: Carbohydrate biosynthesis. Proteins placed by automatic annotation (unreviewed entries).

Member: phosphoribulokinase (EC 2.7.1.19). Genes: Kaladp0071s0369.v1.1 (A0A7N0UK95)
  D-ribulose 5-phosphate + ATP = D-ribulose 1,5-bisphosphate + ADP + H(+) [RHEA:19365]
